AGORA2 Proteus vulgaris NCTC13145: Unassigned
Organism: Proteus vulgaris NCTC13145
5 reactions and 5 genes.
Reactions are grouped by the subsystem they have in other AGORA2 strains.

- ATP + H+ + Propionate => Propinol adenylate + Diphosphate in the cytoplasm. Propanoate:CoA ligase (AMP-forming) irreversible, encoded by Proteus_vulgaris_NCTC13145__.RAST.CDS.1654.
- Propinol adenylate + CoA <=> AMP + H+ + Propanoyl-CoA in the cytoplasm. Propinol Adenylate:Coa Ligase (AMP-Forming) Ec:6.2.1.17 Ec:6.2.1.1, encoded by Proteus_vulgaris_NCTC13145__.RAST.CDS.1654. MetaNetX MNXR5630.
- ATP + D-glycerate => 3-Phospho-D-glycerate + ADP + H+ in the cytoplasm. ATP:(R)-Glycerate 3-Phosphotransferase Ec:2.7.1.31, encoded by Proteus_vulgaris_NCTC13145__.RAST.CDS.2293. MetaNetX MNXR2756.
- Isocitrate + NADP+ <=> oxalatosuccinate(3-) + H+ + NADPH in the cytoplasm. Isocitrate:NADP+ Oxidoreductase (Decarboxylating) Ec:1.1.1.42, encoded by Proteus_vulgaris_NCTC13145__.RAST.CDS.26 or Proteus_vulgaris_NCTC13145__.RAST.CDS.100 or Proteus_vulgaris_NCTC13145__.RAST.CDS.99. KEGG R01899; MetaNetX MNXR105340.
- oxalatosuccinate(3-) + H+ => 2-Oxoglutarate + CO2 in the cytoplasm. Oxalosuccinate:NADP+ Oxidoreductase (Decarboxylating) Ec:1.1.1.42, encoded by Proteus_vulgaris_NCTC13145__.RAST.CDS.100 or Proteus_vulgaris_NCTC13145__.RAST.CDS.26 or Proteus_vulgaris_NCTC13145__.RAST.CDS.99. KEGG R00268; MetaNetX MNXR105305.